Pathway: Glyoxylate and dicarboxylate metabolism - Streptomyces buecherae
KEGG pathway sby00630
Organism: Streptomyces buecherae (Prokaryotes > Bacteria > Actinomycetota > Streptomyces)
Genes are placed on KEGG's reference pathway by orthology. The organism may not use every step.
Class: Metabolism > Carbohydrate metabolism

Propanoyl-CoA metabolism, propanoyl-CoA => succinyl-CoA (module M00741, complete in this genome)
1) Propanoyl-CoA => (S)-Methylmalonyl-CoA. ATP + Propanoyl-CoA + HCO3- <=> ADP + Orthophosphate + (S)-Methylmalonyl-CoA (R01859, EC 6.4.1.3). Catalysed by acetyl-CoA/propionyl-CoA/long-chain acyl-CoA carboxylase, biotin carboxylase, biotin carboxyl carrier protein: H7H31_18375, H7H31_21735; propionyl-CoA/long-chain acyl-CoA carboxylase carboxyl transferase subunit: H7H31_21755; acyl-CoA carboxylase epsilon subunit: H7H31_21750.
2) (S)-Methylmalonyl-CoA => (R)-Methylmalonyl-CoA. (R)-Methylmalonyl-CoA <=> (S)-Methylmalonyl-CoA (R02765, EC 5.1.99.1). Catalysed by methylmalonyl-CoA/ethylmalonyl-CoA epimerase: mce (H7H31_09040).
3) (R)-Methylmalonyl-CoA <=> Succinyl-CoA (R00833, EC 5.4.99.2). Catalysed by methylmalonyl-CoA mutase: H7H31_32325, scpA (H7H31_32330).

Glyoxylate cycle (module M00012, partly present)
1) Acetyl-CoA + Oxaloacetate <=> Citrate. Citrate + CoA <=> Acetyl-CoA + H2O + Oxaloacetate (R00351, EC 2.3.3.1). Catalysed by citrate synthase: H7H31_23555, H7H31_07125, H7H31_07130, H7H31_20600.
2) Citrate <=> cis-Aconitate. Citrate <=> cis-Aconitate + H2O (R01325, EC 4.2.1.3). Catalysed by aconitate hydratase: H7H31_06560.
3) cis-Aconitate <=> Isocitrate. Isocitrate <=> cis-Aconitate + H2O (R01900, EC 4.2.1.3). Catalysed by aconitate hydratase: H7H31_06560.
4) Isocitrate => Glyoxylate. Reaction R00479. No gene is listed for this step.
5) Acetyl-CoA + Glyoxylate <=> (S)-Malate. (S)-Malate + CoA <=> Acetyl-CoA + H2O + Glyoxylate (R00472, EC 2.3.3.9). Catalysed by malate synthase: aceB (H7H31_05820).
6) (S)-Malate <=> Oxaloacetate. (S)-Malate + NAD+ <=> Oxaloacetate + NADH + H+ (R00342, EC 1.1.1.37). Catalysed by malate dehydrogenase: H7H31_21050.

Further reactions
Acetyl-CoA => Acetoacetyl-CoA. 2 Acetyl-CoA <=> CoA + Acetoacetyl-CoA (R00238, EC 2.3.1.9). Catalysed by acetyl-CoA C-acetyltransferase: H7H31_25865, H7H31_29920, H7H31_09035, H7H31_22000.
(2S)-Ethylmalonyl-CoA <=> (2R)-Ethylmalonyl-CoA (R09979, EC 5.1.99.1). Catalysed by methylmalonyl-CoA/ethylmalonyl-CoA epimerase: mce.
(2R)-Ethylmalonyl-CoA <=> (2S)-Methylsuccinyl-CoA (R09292, EC 5.4.99.63). Catalysed by ethylmalonyl-CoA mutase: H7H31_05445.
2-Phosphoglycolate => Glycolate. 2-Phosphoglycolate + H2O <=> Glycolate + Orthophosphate (R01334, EC 3.1.3.18). Catalysed by phosphoglycolate phosphatase: H7H31_23150, H7H31_23995, H7H31_20155.
Glycolate + Oxygen <=> Glyoxylate + Hydrogen peroxide (R00475, EC 1.1.3.15). Catalysed by glycolate dehydrogenase FAD-linked subunit: H7H31_22865.
Hydrogen peroxide => Oxygen. 2 Hydrogen peroxide <=> Oxygen + 2 H2O (R00009, EC 1.11.1.6). Catalysed by catalase: H7H31_03190, H7H31_10340, H7H31_10955.
Glycine => L-Serine. 5,10-Methylenetetrahydrofolate + Glycine + H2O <=> Tetrahydrofolate + L-Serine (R00945, EC 2.1.2.1). Catalysed by glycine hydroxymethyltransferase: H7H31_08550, H7H31_09210.
Glycine => Ammonia. Glycine + Tetrahydrofolate + NAD+ <=> 5,10-Methylenetetrahydrofolate + Ammonia + CO2 + NADH + H+ (R01221, EC 1.4.1.27). Catalysed by glycine cleavage system P protein (glycine dehydrogenase): gcvP (H7H31_02010); dihydrolipoyl dehydrogenase: lpdA (H7H31_26625), H7H31_06345; glycine cleavage system T protein (aminomethyltransferase): gcvT (H7H31_08540); glycine cleavage system H protein: gcvH (H7H31_08545).
2-Oxoglutarate + Glyoxylate => 2-Hydroxy-3-oxoadipate. 2-Hydroxy-3-oxoadipate + CO2 <=> 2-Oxoglutarate + Glyoxylate (R00474, EC 2.2.1.5). Catalysed by multifunctional 2-oxoglutarate metabolism enzyme: H7H31_09910.
Glycolate => Glyoxylate. Glycolate + Acceptor <=> Glyoxylate + Reduced acceptor (R00476, EC 1.1.99.14). Catalysed by glycolate dehydrogenase FAD-linked subunit: H7H31_22865.
L-Glutamate => L-Glutamine. ATP + L-Glutamate + Ammonia <=> ADP + Orthophosphate + L-Glutamine (R00253, EC 6.3.1.2). Catalysed by glutamine synthetase: glnA (H7H31_26320), glnA (H7H31_26535), H7H31_00255, H7H31_04735.
D-Glycerate => 2-Phospho-D-glycerate. D-Glycerate + ATP <=> 2-Phospho-D-glycerate + ADP (R08572, EC 2.7.1.165). Catalysed by glycerate 2-kinase: H7H31_05475.
Acetate => Acetyl-CoA. ATP + Acetate + CoA <=> AMP + Diphosphate + Acetyl-CoA (R00235, EC 6.2.1.1). Catalysed by acetyl-CoA synthetase: H7H31_05890, acs (H7H31_17870).
4-Hydroxy-2-oxoglutarate <=> Pyruvate + Glyoxylate (R00470, EC 4.1.3.42). Catalysed by 2-dehydro-3-deoxyphosphogluconate aldolase / (4S)-4-hydroxy-2-oxoglutarate aldolase: eda (H7H31_26010), eda (H7H31_05760).
N-Formylderivatives => Formate. 10-Formyltetrahydrofolate + H2O <=> Formate + Tetrahydrofolate (R00944, EC 3.5.1.10). Catalysed by formyltetrahydrofolate deformylase: purU (H7H31_20790).

Modules complete in this genome
Propanoyl-CoA metabolism, propanoyl-CoA => succinyl-CoA (M00741)
Glycine cleavage system (M00621)
